Sterol biosynthesis in Cuscuta campestris

Class: Steroid biosynthesis. Proteins placed by automatic annotation (unreviewed entries).

Member: 24-methylenesterol C-methyltransferase (EC 2.1.1.143). Genes: CCAM_LOCUS9577 (A0A484KP83), CCAM_LOCUS24771 (A0A484M324)
  24-methylidenelophenol + S-adenosyl-L-methionine = (Z)-24-ethylidenelophenol + S-adenosyl-L-homocysteine + H(+) [RHEA:21044]
Other members. Genes: CCAM_LOCUS26033 (A0A484M6L6), CCAM_LOCUS36317 (A0A484MZS6)
